Sulfur relay system - Hydrogenimonas cancrithermarum
KEGG pathway hcj04122
Organism: Hydrogenimonas cancrithermarum (Prokaryotes > Bacteria > Campylobacterota > Hydrogenimonas)
Derived from the reference map by orthology, which does not show that the pathway is active here.
Class: Genetic Information Processing > Folding, sorting and degradation

Interactions and regulation (reference wiring, genes placed by orthology)
iscS_1/iscS_2 activates rhdA1/HCR_13660 [TST].
moaD_1/moaD_2 binds HCR_21090 [moeB].
moaD_1/moaD_2 activates moaE_1/moaE_2.
iscS_1/iscS_2 activates HCR_21090 [moeB].

Genes
iscS_1 (HCR_12120): cysteine desulfurase IscS [K04487; EC 2.8.1.7]
iscS_2 (HCR_13290): cysteine desulfurase IscS [K04487; EC 2.8.1.7]
rhdA1 (HCR_06960): sulfurtransferase [K01011; EC 2.8.1.1, 2.8.1.2]
HCR_13660: hypothetical protein [K01011; EC 2.8.1.1, 2.8.1.2]
mnmA (HCR_08390): tRNA-specific 2-thiouridylase MnmA [K00566; EC 2.8.1.13]
HCR_13830: ATP-binding protein [K00566; EC 2.8.1.13]
moaE_1 (HCR_11410): molybdenum cofactor biosynthesis protein MoaE [K03635; EC 2.8.1.12]
moaE_2 (HCR_12580): molybdenum cofactor biosynthesis protein MoaE [K03635; EC 2.8.1.12]
moaA (HCR_10950): GTP 3',8-cyclase [K03639; EC 4.1.99.22]
moaD_1 (HCR_11420): molybdenum cofactor biosynthesis protein MoaD [K03636]
moaD_2 (HCR_12590): molybdenum cofactor biosynthesis protein MoaD [K03636]
HCR_21090: hypothetical protein [K21029; EC 2.7.7.80]
moaC (HCR_13570): cyclic pyranopterin monophosphate synthase accessory protein [K03637; EC 4.6.1.17]
mogA (HCR_02650): molybdopterin adenylyltransferase [K03831; EC 2.7.7.75]
thiS (HCR_04630): thiamine biosynthesis protein ThiS [K03154]
